Slc20a2
Organism: Mus musculus (translated from human by orthology)
Identifier: Q80UP8
Protein name: Sodium-dependent phosphate transporter 2

Regulation collected from pathway and interaction resources:
Ar (Androgen receptor) regulates transcription of Slc20a2 [HTRIdb; PMID 20610535]
E2f4 (Transcription factor E2F4) regulates transcription of Slc20a2 [HTRIdb; PMID 17531812]
Foxp3 (Forkhead box protein P3) regulates transcription of Slc20a2 [HTRIdb; PMID 20554955]